Cell cycle organisation > mitosis and meiosis > sister chromatid separation > cohesin loading > SCC2-SCC4 adherin complex
Secale cereale, MapMan bin assignment (PLAZA 5.0)

Identifier: 13.3.4.2.1
Parent bin: Cell cycle organisation > mitosis and meiosis > sister chromatid separation > cohesin loading
Child terms with annotated genes: Cell cycle organisation > mitosis and meiosis > sister chromatid separation > cohesin loading > SCC2-SCC4 adherin complex > adherin (SCC2) (1); Cell cycle organisation > mitosis and meiosis > sister chromatid separation > cohesin loading > SCC2-SCC4 adherin complex > adherin (SCC4) (1)

Cell cycle organisation > mitosis and meiosis > sister chromatid separation > cohesin loading > SCC2-SCC4 adherin complex > adherin (SCC2) (1):
- GWHGASIY008417

Cell cycle organisation > mitosis and meiosis > sister chromatid separation > cohesin loading > SCC2-SCC4 adherin complex > adherin (SCC4) (1):
- GWHGASIY008492
